# Carbon fixation in photosynthetic organisms - Natranaerobius thermophilus
KEGG pathway nth00710
Organism: Natranaerobius thermophilus (Prokaryotes > Bacteria > Clostridia > Natranaerobius)
Projected from a reference pathway through KEGG orthologs, so not all of it need apply to this organism.
Class: Metabolism > Energy metabolism

## Reductive pentose phosphate cycle (Calvin cycle) (module M00165, partly present)
1. CO2 + D-Ribulose 1,5-bisphosphate => 3-Phospho-D-glycerate. Reaction R00024. No gene is listed for this step.
2. 3-Phospho-D-glycerate => 3-Phospho-D-glyceroyl phosphate. ATP + 3-Phospho-D-glycerate <=> ADP + 3-Phospho-D-glyceroyl phosphate (R01512, EC 2.7.2.3). Catalysed by phosphoglycerate kinase: Nther_2018.
3. 3-Phospho-D-glyceroyl phosphate => D-Glyceraldehyde 3-phosphate. D-Glyceraldehyde 3-phosphate + Orthophosphate + NAD+ <=> 3-Phospho-D-glyceroyl phosphate + NADH + H+ (R01061, EC 1.2.1.12). Catalysed by glyceraldehyde 3-phosphate dehydrogenase (phosphorylating): Nther_2342, Nther_2427.
4. D-Glyceraldehyde 3-phosphate <=> Glycerone phosphate (R01015, EC 5.3.1.1). Catalysed by triosephosphate isomerase (TIM): Nther_2017.
5. D-Glyceraldehyde 3-phosphate + Glycerone phosphate => D-Fructose 1,6-bisphosphate. D-Fructose 1,6-bisphosphate <=> Glycerone phosphate + D-Glyceraldehyde 3-phosphate (R01068, EC 4.1.2.13). Catalysed by fructose-bisphosphate aldolase, class II: Nther_2878.
6. D-Fructose 1,6-bisphosphate => D-Fructose 6-phosphate. D-Fructose 1,6-bisphosphate + H2O <=> D-Fructose 6-phosphate + Orthophosphate (R00762, EC 3.1.3.11). Catalysed by fructose-1,6-bisphosphatase II: Nther_2876.
7. D-Fructose 6-phosphate + D-Glyceraldehyde 3-phosphate <=> D-Erythrose 4-phosphate + D-Xylulose 5-phosphate (R01067, EC 2.2.1.1). Catalysed by transketolase: Nther_2213, Nther_2214.
8. D-Erythrose 4-phosphate + Glycerone phosphate => Sedoheptulose 1,7-bisphosphate. Sedoheptulose 1,7-bisphosphate <=> Glycerone phosphate + D-Erythrose 4-phosphate (R01829, EC 4.1.2.13). Catalysed by fructose-bisphosphate aldolase, class II: Nther_2878.
9. From the product of step 7: D-Erythrose 4-phosphate + D-Fructose 6-phosphate => Sedoheptulose 7-phosphate + D-Glyceraldehyde 3-phosphate. Sedoheptulose 7-phosphate + D-Glyceraldehyde 3-phosphate <=> D-Erythrose 4-phosphate + D-Fructose 6-phosphate (R08575, EC 2.2.1.2). Catalysed by transaldolase: Nther_2877.
10. From the product of step 8: Sedoheptulose 1,7-bisphosphate => Sedoheptulose 7-phosphate. Reaction R01845. No gene is listed for this step.
11. Sedoheptulose 7-phosphate + D-Glyceraldehyde 3-phosphate <=> D-Ribose 5-phosphate + D-Xylulose 5-phosphate (R01641, EC 2.2.1.1). Catalysed by transketolase: Nther_2213, Nther_2214.
12. D-Ribose 5-phosphate <=> D-Ribulose 5-phosphate (R01056, EC 5.3.1.6). Catalysed by ribose 5-phosphate isomerase B: Nther_2859.
13. From the product of step 11: D-Xylulose 5-phosphate => D-Ribulose 5-phosphate. D-Ribulose 5-phosphate <=> D-Xylulose 5-phosphate (R01529, EC 5.1.3.1). Catalysed by ribulose-phosphate 3-epimerase: Nther_1342.
14. D-Ribulose 5-phosphate => D-Ribulose 1,5-bisphosphate. Reaction R01523. No gene is listed for this step.

## Further reactions
Pyruvate => Phosphoenolpyruvate. ATP + Pyruvate + Orthophosphate <=> AMP + Phosphoenolpyruvate + Diphosphate (R00206, EC 2.7.9.1). Catalysed by pyruvate, orthophosphate dikinase: Nther_1211.
Oxaloacetate => Phosphoenolpyruvate. ATP + Oxaloacetate <=> ADP + Phosphoenolpyruvate + CO2 (R00341, EC 4.1.1.49). Catalysed by phosphoenolpyruvate carboxykinase (ATP): Nther_1874.
